GMP biosynthesis in Agromyces seonyuensis

Class: Purine metabolism. Proteins placed by automatic annotation (unreviewed entries).

Sub-pathway: GMP from XMP (L-Gln route)
Step 1 of 1: GMP synthase (glutamine-hydrolyzing) (EC 6.3.5.2). Genes: guaA (GB864_10200, A0A6I4P5R8)
  XMP + L-glutamine + ATP + H2O = GMP + L-glutamate + AMP + diphosphate + 2 H(+) [RHEA:11680]
